Cell wall organisation > hemicellulose > xyloglucan > modification and degradation > 1,2-beta-galactosidase
Spirodela polyrhiza, MapMan bin assignment (PLAZA 5.0)

Identifier: 21.2.1.2.4
Parent bin: Cell wall organisation > hemicellulose > xyloglucan > modification and degradation

Genes assigned to this bin (1):
- Spipo9G0044100
